# Pantothenate and CoA biosynthesis - Haloterrigena alkaliphila
KEGG pathway hakz00770
Organism: Haloterrigena alkaliphila (Prokaryotes > Archaea > Methanobacteriota > Haloterrigena)
Genes are placed on KEGG's reference pathway by orthology. The organism may not use every step.
Class: Metabolism > Metabolism of cofactors and vitamins

Coenzyme A biosynthesis, archaea, 2-oxoisovalerate => 4-phosphopantoate => CoA (module M00914, complete in this genome)
1. 3-Methyl-2-oxobutanoic acid => 2-Dehydropantoate. 5,10-Methylenetetrahydrofolate + 3-Methyl-2-oxobutanoic acid + H2O <=> Tetrahydrofolate + 2-Dehydropantoate (R01226, EC 2.1.2.11). Catalysed by 3-methyl-2-oxobutanoate hydroxymethyltransferase: panB (J0X25_18555).
2. 2-Dehydropantoate <=> (R)-Pantoate. (R)-Pantoate + NADP+ <=> 2-Dehydropantoate + NADPH + H+ (R02472, EC 1.1.1.169). Catalysed by 2-dehydropantoate 2-reductase: J0X25_06270.
3. (R)-Pantoate => (R)-4-Phosphopantoate. ATP + (R)-Pantoate <=> ADP + (R)-4-Phosphopantoate (R09378, EC 2.7.1.169). Catalysed by pantoate kinase: J0X25_01600.
4. (R)-4-Phosphopantoate => D-4'-Phosphopantothenate. ATP + (R)-4-Phosphopantoate + beta-Alanine <=> AMP + Diphosphate + D-4'-Phosphopantothenate (R09379, EC 6.3.2.36). Catalysed by 4-phosphopantoate---beta-alanine ligase: J0X25_01575.
5. D-4'-Phosphopantothenate => (R)-4'-Phosphopantothenoyl-L-cysteine. CTP + D-4'-Phosphopantothenate + L-Cysteine <=> CMP + Diphosphate + (R)-4'-Phosphopantothenoyl-L-cysteine (R04231, EC 6.3.2.5). Catalysed by phosphopantothenoylcysteine decarboxylase / phosphopantothenate---cysteine ligase: coaBC (J0X25_11520).
6. (R)-4'-Phosphopantothenoyl-L-cysteine => Pantetheine 4'-phosphate. (R)-4'-Phosphopantothenoyl-L-cysteine <=> Pantetheine 4'-phosphate + CO2 (R03269, EC 4.1.1.36). Catalysed by phosphopantothenoylcysteine decarboxylase / phosphopantothenate---cysteine ligase: coaBC.
7. Pantetheine 4'-phosphate <=> Dephospho-CoA. ATP + Pantetheine 4'-phosphate <=> Diphosphate + Dephospho-CoA (R03035, EC 2.7.7.3). Catalysed by pantetheine-phosphate adenylyltransferase: J0X25_00405, J0X25_03010.
8. Dephospho-CoA => CoA. GTP + Dephospho-CoA <=> GDP + CoA (R12608, EC 2.7.1.237). Catalysed by GTP-dependent dephospho-CoA kinase: J0X25_04995.

Pantothenate biosynthesis, valine/L-aspartate => pantothenate (module M00119, partly present)
1. L-Valine <=> 3-Methyl-2-oxobutanoic acid. L-Valine + 2-Oxoglutarate <=> 3-Methyl-2-oxobutanoic acid + L-Glutamate (R01214, EC 2.6.1.42). Catalysed by branched-chain amino acid aminotransferase: J0X25_01655, J0X25_13690.
2. 3-Methyl-2-oxobutanoic acid => 2-Dehydropantoate. Reaction R01226 (panB), as in step 1 of module M00914.
3. 2-Dehydropantoate <=> (R)-Pantoate. Reaction R02472 (J0X25_06270), as in step 2 of module M00914.
4. New starting compound: L-Aspartate => beta-Alanine. L-Aspartate <=> beta-Alanine + CO2 (R00489, EC 4.1.1.11). Catalysed by tyrosine decarboxylase / aspartate 1-decarboxylase: mfnA (J0X25_11200).
5. (R)-Pantoate + beta-Alanine => Pantothenate. Reaction R02473. No gene is listed for this step.

Further reactions
- 3-Aminopropanal => beta-Alanine. 3-Aminopropanal + NAD+ + H2O <=> beta-Alanine + NADH + H+ (R00904, EC 1.2.1.3). Catalysed by aldehyde dehydrogenase (NAD+): J0X25_02495, J0X25_04470, J0X25_12690, J0X25_16275.
- Pyruvate => (S)-2-Acetolactate. (S)-2-Acetolactate + CO2 <=> 2 Pyruvate (R00226, EC 2.2.1.6). Catalysed by acetolactate synthase I/II/III large subunit: ilvB (J0X25_02040), J0X25_03290, J0X25_10860; acetolactate synthase I/III small subunit: ilvN (J0X25_02035).
- (S)-2-Acetolactate => (R)-2,3-Dihydroxy-3-methylbutanoate. (R)-2,3-Dihydroxy-3-methylbutanoate + NADP+ <=> (S)-2-Acetolactate + NADPH + H+ (R04439, EC 1.1.1.86). Catalysed by ketol-acid reductoisomerase: ilvC (J0X25_02030), ilvC (J0X25_09285).
- (R)-2,3-Dihydroxy-3-methylbutanoate => 3-Methyl-2-oxobutanoic acid. (R)-2,3-Dihydroxy-3-methylbutanoate <=> 3-Methyl-2-oxobutanoic acid + H2O (R04441, EC 4.2.1.9). Catalysed by dihydroxy-acid dehydratase: ilvD (J0X25_02420), ilvD (J0X25_17135).
- 3-Ureidopropionate => beta-Alanine. 3-Ureidopropionate + H2O <=> beta-Alanine + CO2 + Ammonia (R00905, EC 3.5.1.6). Catalysed by beta-ureidopropionase / N-carbamoyl-L-amino-acid hydrolase: J0X25_19450.

Modules complete in this genome
- Valine/isoleucine biosynthesis, pyruvate => valine / 2-oxobutanoate => isoleucine (M00019)
- Coenzyme A biosynthesis, archaea, 2-oxoisovalerate => 4-phosphopantoate => CoA (M00914)
